# Ribosome biogenesis in eukaryotes - Zea mays (maize) (part 2 of 3)
KEGG pathway zma03008
Organism: Zea mays (maize) (Eukaryotes > Plants > Monocots > Grass family)
Projected from a reference pathway through KEGG orthologs, so not all of it need apply to this organism.

[Genes]
  118472806: 18S ribosomal RNA [K01979]
  118472807: 18S ribosomal RNA [K01979]
  118472808: 18S ribosomal RNA [K01979]
  118472809: 18S ribosomal RNA [K01979]
  118472810: 18S ribosomal RNA [K01979]
  118472811: 18S ribosomal RNA [K01979]
  118472812: 5.8S ribosomal RNA [K01986]
  118472813: 18S ribosomal RNA [K01979]
  118472814: 18S ribosomal RNA [K01979]
  118472815: 18S ribosomal RNA [K01979]
  118472816: 18S ribosomal RNA [K01979]
  118472817: 18S ribosomal RNA [K01979]
  118472818: 18S ribosomal RNA [K01979]
  118472819: 18S ribosomal RNA [K01979]
  118472820: 18S ribosomal RNA [K01979]
  118472821: 5.8S ribosomal RNA [K01986]
  118472822: 18S ribosomal RNA [K01979]
  118472823: 18S ribosomal RNA [K01979]
  118472824: 18S ribosomal RNA [K01979]
  118472825: 18S ribosomal RNA [K01979]
  118472826: 18S ribosomal RNA [K01979]
  118472827: 18S ribosomal RNA [K01979]
  118472828: 18S ribosomal RNA [K01979]
  118472829: 18S ribosomal RNA [K01979]
  118472830: 18S ribosomal RNA [K01979]
  118472831: 18S ribosomal RNA [K01979]
  118472832: 5.8S ribosomal RNA [K01986]
  118472833: 18S ribosomal RNA [K01979]
  118472834: 18S ribosomal RNA [K01979]
  118472835: 18S ribosomal RNA [K01979]
  118472836: 18S ribosomal RNA [K01979]
  118472837: 18S ribosomal RNA [K01979]
  118472838: 18S ribosomal RNA [K01979]
  118472839: 18S ribosomal RNA [K01979]
  118472840: 18S ribosomal RNA [K01979]
  118472841: 18S ribosomal RNA [K01979]
  118472842: 18S ribosomal RNA [K01979]
  118472843: 5.8S ribosomal RNA [K01986]
  118472844: 18S ribosomal RNA [K01979]
  118472845: 18S ribosomal RNA [K01979]
  118472846: 18S ribosomal RNA [K01979]
  118472847: 18S ribosomal RNA [K01979]
  118472848: 5.8S ribosomal RNA [K01986]
  118472849: 18S ribosomal RNA [K01979]
  118472850: 18S ribosomal RNA [K01979]
  118472851: 18S ribosomal RNA [K01979]
  118472852: 18S ribosomal RNA [K01979]
  118472853: 5.8S ribosomal RNA [K01986]
  118472854: 18S ribosomal RNA [K01979]
  118472855: 18S ribosomal RNA [K01979]
  118472856: 18S ribosomal RNA [K01979]
  118472857: 18S ribosomal RNA [K01979]
  118472858: 18S ribosomal RNA [K01979]
  118472859: 18S ribosomal RNA [K01979]
  118472860: 18S ribosomal RNA [K01979]
  118472861: 5.8S ribosomal RNA [K01986]
  118472862: 18S ribosomal RNA [K01979]
  118472863: 18S ribosomal RNA [K01979]
  118472864: 18S ribosomal RNA [K01979]
  118472865: 18S ribosomal RNA [K01979]
  118472866: 18S ribosomal RNA [K01979]
  118472867: 18S ribosomal RNA [K01979]
  118472868: 18S ribosomal RNA [K01979]
  118472869: 18S ribosomal RNA [K01979]
  118472870: 5.8S ribosomal RNA [K01986]
  118472871: 18S ribosomal RNA [K01979]
  118472872: 18S ribosomal RNA [K01979]
  118472873: 18S ribosomal RNA [K01979]
  118472874: 18S ribosomal RNA [K01979]
  118472875: 18S ribosomal RNA [K01979]
  118472876: 18S ribosomal RNA [K01979]
  118472877: 18S ribosomal RNA [K01979]
  118472878: 18S ribosomal RNA [K01979]
  118472879: 18S ribosomal RNA [K01979]
  118472880: 5.8S ribosomal RNA [K01986]
  118472881: 18S ribosomal RNA [K01979]
  118472882: 18S ribosomal RNA [K01979]
  118472883: 18S ribosomal RNA [K01979]
  118472884: 18S ribosomal RNA [K01979]
  118472885: 18S ribosomal RNA [K01979]
  118472886: 18S ribosomal RNA [K01979]
  118472887: 18S ribosomal RNA [K01979]
  118472888: 18S ribosomal RNA [K01979]
  118472889: 5.8S ribosomal RNA [K01986]
  118472890: 18S ribosomal RNA [K01979]
  118472891: 18S ribosomal RNA [K01979]
  118472892: 18S ribosomal RNA [K01979]
  118473282: rRNA-processing protein FCF1 homolog [K14566]
  118473283: rRNA-processing protein FCF1 homolog [K14566]
  118473284: rRNA-processing protein FCF1 homolog [K14566]
  118473686: 5.8S ribosomal RNA [K01986]
  118473687: 5.8S ribosomal RNA [K01986]
  118473688: 5.8S ribosomal RNA [K01986]
  118473689: 5.8S ribosomal RNA [K01986]
  118473690: 5.8S ribosomal RNA [K01986]
  118473691: 5.8S ribosomal RNA [K01986]
  118473692: 5.8S ribosomal RNA [K01986]
  118473693: 5.8S ribosomal RNA [K01986]
  118473694: 18S ribosomal RNA [K01979]
  118473695: 18S ribosomal RNA [K01979]
  118473696: 18S ribosomal RNA [K01979]
  118473697: 5.8S ribosomal RNA [K01986]
  118473698: 18S ribosomal RNA [K01979]
  118473699: 18S ribosomal RNA [K01979]
  118473700: 18S ribosomal RNA [K01979]
  118473701: 18S ribosomal RNA [K01979]
  118473702: 18S ribosomal RNA [K01979]
  118473703: 18S ribosomal RNA [K01979]
  118473704: 18S ribosomal RNA [K01979]
  118473705: 18S ribosomal RNA [K01979]
  118473706: 18S ribosomal RNA [K01979]
  118473707: 28S ribosomal RNA [K01982]
  118473708: 5.8S ribosomal RNA [K01986]
  118473709: 28S ribosomal RNA [K01982]
  118473710: 28S ribosomal RNA [K01982]
  118473711: 28S ribosomal RNA [K01982]
  118473712: 28S ribosomal RNA [K01982]
  118473713: 28S ribosomal RNA [K01982]
  118473714: 28S ribosomal RNA [K01982]
  118473715: 28S ribosomal RNA [K01982]
  118473716: 28S ribosomal RNA [K01982]
  118473717: 28S ribosomal RNA [K01982]
  118473718: 28S ribosomal RNA [K01982]
  118473719: 5.8S ribosomal RNA [K01986]
  118473720: 5.8S ribosomal RNA [K01986]
  118473725: 5.8S ribosomal RNA [K01986]
  118473726: 5.8S ribosomal RNA [K01986]
  118473727: 5.8S ribosomal RNA [K01986]
  118473728: 5.8S ribosomal RNA [K01986]
  118473729: 5.8S ribosomal RNA [K01986]
  118473730: 5.8S ribosomal RNA [K01986]
  118473731: 5.8S ribosomal RNA [K01986]
  118473732: 18S ribosomal RNA [K01979]
  118473733: 18S ribosomal RNA [K01979]
  118473734: 18S ribosomal RNA [K01979]
  118473735: 18S ribosomal RNA [K01979]
  118473736: 5.8S ribosomal RNA [K01986]
  118473737: 18S ribosomal RNA [K01979]
  118473738: 18S ribosomal RNA [K01979]
  118473739: 18S ribosomal RNA [K01979]
  118473740: 18S ribosomal RNA [K01979]
  118473741: 18S ribosomal RNA [K01979]
  118473742: 18S ribosomal RNA [K01979]
  118473743: 28S ribosomal RNA [K01982]
  118473744: 28S ribosomal RNA [K01982]
  118473745: 28S ribosomal RNA [K01982]
  118473746: 5.8S ribosomal RNA [K01986]
  118473747: 28S ribosomal RNA [K01982]
  118473748: 28S ribosomal RNA [K01982]
  118473749: 28S ribosomal RNA [K01982]
  118473750: 28S ribosomal RNA [K01982]
  118473751: 28S ribosomal RNA [K01982]
  118473752: 28S ribosomal RNA [K01982]
  118473753: 28S ribosomal RNA [K01982]
  118473755: 5.8S ribosomal RNA [K01986]
  118473756: 5.8S ribosomal RNA [K01986]
  118473757: 5.8S ribosomal RNA [K01986]
  118473758: 5.8S ribosomal RNA [K01986]
  118473759: 5.8S ribosomal RNA [K01986]
  118473760: 5.8S ribosomal RNA [K01986]
  118473761: 5.8S ribosomal RNA [K01986]
  118473762: 5.8S ribosomal RNA [K01986]
  118473763: 5.8S ribosomal RNA [K01986]
  118473764: 18S ribosomal RNA [K01979]
  118473765: 18S ribosomal RNA [K01979]
  118473766: 18S ribosomal RNA [K01979]
  118473767: 18S ribosomal RNA [K01979]
  118473768: 18S ribosomal RNA [K01979]
  118473769: 18S ribosomal RNA [K01979]
  118473770: 18S ribosomal RNA [K01979]
  118473771: 18S ribosomal RNA [K01979]
  118473772: 18S ribosomal RNA [K01979]
  118473773: 28S ribosomal RNA [K01982]
  118473774: 28S ribosomal RNA [K01982]
  118473775: 28S ribosomal RNA [K01982]
  118473776: 5.8S ribosomal RNA [K01986]
  118473777: 28S ribosomal RNA [K01982]
  118473778: 28S ribosomal RNA [K01982]
  118473779: 28S ribosomal RNA [K01982]
  118473780: 28S ribosomal RNA [K01982]
  118473781: 28S ribosomal RNA [K01982]
  118473782: 28S ribosomal RNA [K01982]
  118473783: 28S ribosomal RNA [K01982]
  118473784: 28S ribosomal RNA [K01982]
  118473785: 5.8S ribosomal RNA [K01986]
  118473786: 5.8S ribosomal RNA [K01986]
  118473809: 5.8S ribosomal RNA [K01986]
  118473810: 5.8S ribosomal RNA [K01986]
  118473811: 5.8S ribosomal RNA [K01986]
  118473812: 5.8S ribosomal RNA [K01986]
  118473813: 5.8S ribosomal RNA [K01986]
  118473814: 5.8S ribosomal RNA [K01986]
  118473816: 18S ribosomal RNA [K01979]
  118473817: 18S ribosomal RNA [K01979]
  118473818: 18S ribosomal RNA [K01979]
  118473819: 18S ribosomal RNA [K01979]
  118473820: 5.8S ribosomal RNA [K01986]
  118473821: 18S ribosomal RNA [K01979]
  118473822: 18S ribosomal RNA [K01979]
  118473823: 18S ribosomal RNA [K01979]
  118473824: 18S ribosomal RNA [K01979]
  118473825: 18S ribosomal RNA [K01979]
  118473826: 18S ribosomal RNA [K01979]
  118473827: 18S ribosomal RNA [K01979]
  118473828: 28S ribosomal RNA [K01982]
  118473829: 28S ribosomal RNA [K01982]
  118473830: 28S ribosomal RNA [K01982]
  118473831: 5.8S ribosomal RNA [K01986]
  118473832: 28S ribosomal RNA [K01982]
  118473833: 28S ribosomal RNA [K01982]
  118473834: 28S ribosomal RNA [K01982]
  118473835: 28S ribosomal RNA [K01982]
  118473836: 28S ribosomal RNA [K01982]
  118473837: 28S ribosomal RNA [K01982]
  118473838: 28S ribosomal RNA [K01982]
  118473839: 28S ribosomal RNA [K01982]
  118473840: 5.8S ribosomal RNA [K01986]
  118473841: 5.8S ribosomal RNA [K01986]
  118473887: 5.8S ribosomal RNA [K01986]
  118473888: 5.8S ribosomal RNA [K01986]
  118473889: 5.8S ribosomal RNA [K01986]
  118473890: 5.8S ribosomal RNA [K01986]
  118473891: 5.8S ribosomal RNA [K01986]
  118473892: 5.8S ribosomal RNA [K01986]
  118473893: 18S ribosomal RNA [K01979]
  118473894: 18S ribosomal RNA [K01979]
  118473895: 18S ribosomal RNA [K01979]
  118473896: 18S ribosomal RNA [K01979]
  118473897: 18S ribosomal RNA [K01979]
  118473898: 5.8S ribosomal RNA [K01986]
  118473899: 18S ribosomal RNA [K01979]
  118473900: 18S ribosomal RNA [K01979]
  118473901: 18S ribosomal RNA [K01979]
  118473902: 18S ribosomal RNA [K01979]
  118473903: 28S ribosomal RNA [K01982]
  118473904: 28S ribosomal RNA [K01982]
  118473905: 28S ribosomal RNA [K01982]
  118473906: 28S ribosomal RNA [K01982]
  118473907: 28S ribosomal RNA [K01982]
  118473908: 5.8S ribosomal RNA [K01986]
  118473909: 28S ribosomal RNA [K01982]
  118473910: 28S ribosomal RNA [K01982]
  118473911: 28S ribosomal RNA [K01982]
  118473912: 28S ribosomal RNA [K01982]
  118473913: 28S ribosomal RNA [K01982]
  118473914: 5.8S ribosomal RNA [K01986]
  118473915: 5.8S ribosomal RNA [K01986]
  118473950: 5.8S ribosomal RNA [K01986]
  118473951: 5.8S ribosomal RNA [K01986]
  118473952: 5.8S ribosomal RNA [K01986]
  118473953: 5.8S ribosomal RNA [K01986]
  118473954: 5.8S ribosomal RNA [K01986]
  118473955: 5.8S ribosomal RNA [K01986]
  118473956: 18S ribosomal RNA [K01979]
  118473957: 18S ribosomal RNA [K01979]
  118473958: 18S ribosomal RNA [K01979]
  118473959: 18S ribosomal RNA [K01979]
  118473960: 18S ribosomal RNA [K01979]
  118473961: 5.8S ribosomal RNA [K01986]
  118473962: 18S ribosomal RNA [K01979]
  118473963: 18S ribosomal RNA [K01979]
  118473964: 18S ribosomal RNA [K01979]
  118473965: 18S ribosomal RNA [K01979]
  118473966: 28S ribosomal RNA [K01982]
  118473967: 28S ribosomal RNA [K01982]
  118473968: 28S ribosomal RNA [K01982]
  118473969: 28S ribosomal RNA [K01982]
  118473970: 28S ribosomal RNA [K01982]
  118473971: 5.8S ribosomal RNA [K01986]
  118473972: 28S ribosomal RNA [K01982]
  118473973: 28S ribosomal RNA [K01982]
  118473974: 28S ribosomal RNA [K01982]
  118473976: 5.8S ribosomal RNA [K01986]
  118473977: 5.8S ribosomal RNA [K01986]
  118473978: 5.8S ribosomal RNA [K01986]
  118473979: 5.8S ribosomal RNA [K01986]
  118473980: 5.8S ribosomal RNA [K01986]
  118473982: 18S ribosomal RNA [K01979]
  118473983: 18S ribosomal RNA [K01979]
  118473984: 18S ribosomal RNA [K01979]
  118473985: 18S ribosomal RNA [K01979]
  118473986: 18S ribosomal RNA [K01979]
  118473987: 5.8S ribosomal RNA [K01986]
  118473988: 18S ribosomal RNA [K01979]
  118473989: 18S ribosomal RNA [K01979]
  118473990: 18S ribosomal RNA [K01979]
  118473991: 28S ribosomal RNA [K01982]
  118473992: 28S ribosomal RNA [K01982]
  118473993: 28S ribosomal RNA [K01982]
  118473994: 28S ribosomal RNA [K01982]
  118473995: 28S ribosomal RNA [K01982]
  118473996: 5.8S ribosomal RNA [K01986]
  118473997: 28S ribosomal RNA [K01982]
  118473999: 5.8S ribosomal RNA [K01986]
  118474000: 5.8S ribosomal RNA [K01986]
  118474005: 5.8S ribosomal RNA [K01986]
  118474006: 5.8S ribosomal RNA [K01986]
  118474007: 5.8S ribosomal RNA [K01986]
  118474008: 5.8S ribosomal RNA [K01986]
  118474009: 5.8S ribosomal RNA [K01986]
  118474010: 18S ribosomal RNA [K01979]
  118474011: 18S ribosomal RNA [K01979]
  118474012: 18S ribosomal RNA [K01979]
  118474013: 18S ribosomal RNA [K01979]
  118474014: 18S ribosomal RNA [K01979]
  118474015: 5.8S ribosomal RNA [K01986]
  118474016: 18S ribosomal RNA [K01979]
  118474017: 18S ribosomal RNA [K01979]
  118474018: 18S ribosomal RNA [K01979]
  118474019: 28S ribosomal RNA [K01982]
  118474020: 28S ribosomal RNA [K01982]
  118474021: 28S ribosomal RNA [K01982]
  118474022: 28S ribosomal RNA [K01982]
  118474023: 28S ribosomal RNA [K01982]
  118474024: 28S ribosomal RNA [K01982]
  118474025: 5.8S ribosomal RNA [K01986]
  118474026: 28S ribosomal RNA [K01982]
  118474027: 28S ribosomal RNA [K01982]
  118474028: 28S ribosomal RNA [K01982]
  118474029: 28S ribosomal RNA [K01982]
  118474030: 5.8S ribosomal RNA [K01986]
  118474031: 5.8S ribosomal RNA [K01986]
  118474058: 5.8S ribosomal RNA [K01986]
  118474059: 5.8S ribosomal RNA [K01986]
  118474060: 5.8S ribosomal RNA [K01986]
  118474061: 5.8S ribosomal RNA [K01986]
  118474062: 5.8S ribosomal RNA [K01986]
  118474063: 18S ribosomal RNA [K01979]
  118474064: 18S ribosomal RNA [K01979]
  118474065: 18S ribosomal RNA [K01979]
  118474066: 18S ribosomal RNA [K01979]
  118474067: 18S ribosomal RNA [K01979]
  118474068: 18S ribosomal RNA [K01979]
  118474069: 5.8S ribosomal RNA [K01986]
  118474070: 18S ribosomal RNA [K01979]
  118474071: 18S ribosomal RNA [K01979]
  118474072: 18S ribosomal RNA [K01979]
  118474073: 28S ribosomal RNA [K01982]
  118474074: 28S ribosomal RNA [K01982]
  118474075: 28S ribosomal RNA [K01982]
  118474076: 28S ribosomal RNA [K01982]
  118474077: 28S ribosomal RNA [K01982]
  118474078: 28S ribosomal RNA [K01982]
  118474079: 28S ribosomal RNA [K01982]
  118474080: 5.8S ribosomal RNA [K01986]
  118474081: 28S ribosomal RNA [K01982]
  118474082: 28S ribosomal RNA [K01982]
  118474084: 5.8S ribosomal RNA [K01986]
  118474085: 5.8S ribosomal RNA [K01986]
  118474086: 5.8S ribosomal RNA [K01986]
  118474087: 5.8S ribosomal RNA [K01986]
  118474088: 5.8S ribosomal RNA [K01986]
  118474089: 5.8S ribosomal RNA [K01986]
  118474090: 5.8S ribosomal RNA [K01986]
  118474091: 18S ribosomal RNA [K01979]
  118474092: 18S ribosomal RNA [K01979]
  118474093: 18S ribosomal RNA [K01979]
  118474094: 18S ribosomal RNA [K01979]
  118474095: 18S ribosomal RNA [K01979]
  118474096: 18S ribosomal RNA [K01979]
  118474097: 5.8S ribosomal RNA [K01986]
  118474098: 18S ribosomal RNA [K01979]
  118474099: 18S ribosomal RNA [K01979]
  118474100: 18S ribosomal RNA [K01979]
  118474101: 28S ribosomal RNA [K01982]
  118474102: 28S ribosomal RNA [K01982]
  118474103: 28S ribosomal RNA [K01982]
  118474104: 28S ribosomal RNA [K01982]
  118474105: 28S ribosomal RNA [K01982]
  118474106: 28S ribosomal RNA [K01982]
  118474107: 5.8S ribosomal RNA [K01986]
  118474108: 28S ribosomal RNA [K01982]
  118474109: 28S ribosomal RNA [K01982]
  118474110: 5.8S ribosomal RNA [K01986]
  118474111: 5.8S ribosomal RNA [K01986]
  118474117: 5.8S ribosomal RNA [K01986]
  118474118: 5.8S ribosomal RNA [K01986]
  118474119: 5.8S ribosomal RNA [K01986]
  118474120: 5.8S ribosomal RNA [K01986]
  118474121: 5.8S ribosomal RNA [K01986]
  118474122: 18S ribosomal RNA [K01979]
  118474123: 18S ribosomal RNA [K01979]
  118474124: 18S ribosomal RNA [K01979]
  118474125: 18S ribosomal RNA [K01979]
  118474126: 18S ribosomal RNA [K01979]
  118474127: 5.8S ribosomal RNA [K01986]
  118474128: 18S ribosomal RNA [K01979]
  118474129: 18S ribosomal RNA [K01979]
  118474130: 18S ribosomal RNA [K01979]
  118474131: 28S ribosomal RNA [K01982]
  118474132: 28S ribosomal RNA [K01982]
  118474133: 28S ribosomal RNA [K01982]
  118474134: 28S ribosomal RNA [K01982]
  118474135: 28S ribosomal RNA [K01982]
  118474136: 28S ribosomal RNA [K01982]
  118474137: 5.8S ribosomal RNA [K01986]
  118474139: 28S ribosomal RNA [K01982]
  118474140: 5.8S ribosomal RNA [K01986]
  118474141: 5.8S ribosomal RNA [K01986]
  118474142: 5.8S ribosomal RNA [K01986]
  118474143: 5.8S ribosomal RNA [K01986]
  118474144: 5.8S ribosomal RNA [K01986]
  118474145: 5.8S ribosomal RNA [K01986]
  118474146: 5.8S ribosomal RNA [K01986]
  118474147: 18S ribosomal RNA [K01979]
  118474148: 18S ribosomal RNA [K01979]
  118474149: 18S ribosomal RNA [K01979]
  118474150: 18S ribosomal RNA [K01979]
  118474151: 18S ribosomal RNA [K01979]
  118474152: 18S ribosomal RNA [K01979]
  118474153: 5.8S ribosomal RNA [K01986]
  118474154: 18S ribosomal RNA [K01979]
  118474155: 18S ribosomal RNA [K01979]
  118474156: 18S ribosomal RNA [K01979]
  118474157: 28S ribosomal RNA [K01982]
  118474158: 28S ribosomal RNA [K01982]
  118474159: 28S ribosomal RNA [K01982]
  118474160: 28S ribosomal RNA [K01982]
  118474161: 28S ribosomal RNA [K01982]
  118474162: 28S ribosomal RNA [K01982]
  118474163: 5.8S ribosomal RNA [K01986]
  118474164: 28S ribosomal RNA [K01982]
  118474165: 28S ribosomal RNA [K01982]
  118474166: 28S ribosomal RNA [K01982]
  118474167: 5.8S ribosomal RNA [K01986]
  118474168: 5.8S ribosomal RNA [K01986]
  118474169: 5.8S ribosomal RNA [K01986]
  118474170: 5.8S ribosomal RNA [K01986]
  118474171: 5.8S ribosomal RNA [K01986]
  118474172: 5.8S ribosomal RNA [K01986]
  118474173: 18S ribosomal RNA [K01979]
  118474174: 18S ribosomal RNA [K01979]
  118474175: 18S ribosomal RNA [K01979]
  118474176: 18S ribosomal RNA [K01979]
  118474177: 18S ribosomal RNA [K01979]
  118474178: 18S ribosomal RNA [K01979]
  118474179: 18S ribosomal RNA [K01979]
  118474180: 18S ribosomal RNA [K01979]
  118474181: 28S ribosomal RNA [K01982]
  118474182: 28S ribosomal RNA [K01982]
  118474183: 28S ribosomal RNA [K01982]
  118474184: 28S ribosomal RNA [K01982]
  118474185: 28S ribosomal RNA [K01982]
  118474186: 5.8S ribosomal RNA [K01986]
  118474187: 28S ribosomal RNA [K01982]
  118474188: 28S ribosomal RNA [K01982]
  118474189: 5.8S ribosomal RNA [K01986]
  118474190: 5.8S ribosomal RNA [K01986]
  118474191: 5.8S ribosomal RNA [K01986]
  118474192: 5.8S ribosomal RNA [K01986]
  118474193: 5.8S ribosomal RNA [K01986]
  118474194: 5.8S ribosomal RNA [K01986]
  118474195: 5.8S ribosomal RNA [K01986]
  118474196: 18S ribosomal RNA [K01979]
  118474197: 18S ribosomal RNA [K01979]
  118474198: 18S ribosomal RNA [K01979]
  118474199: 18S ribosomal RNA [K01979]
  118474200: 18S ribosomal RNA [K01979]
  118474201: 18S ribosomal RNA [K01979]
  118474202: 5.8S ribosomal RNA [K01986]
  118474203: 18S ribosomal RNA [K01979]
  118474204: 18S ribosomal RNA [K01979]
  118474205: 18S ribosomal RNA [K01979]
  118474206: 28S ribosomal RNA [K01982]
  118474207: 28S ribosomal RNA [K01982]
  118474208: 28S ribosomal RNA [K01982]
  118474209: 28S ribosomal RNA [K01982]
  118474210: 28S ribosomal RNA [K01982]
  118474211: 28S ribosomal RNA [K01982]
  118474212: 28S ribosomal RNA [K01982]
  118474213: 5.8S ribosomal RNA [K01986]
  118474214: 28S ribosomal RNA [K01982]
  118474216: 5.8S ribosomal RNA [K01986]
  118474217: 5.8S ribosomal RNA [K01986]
  118474243: 5.8S ribosomal RNA [K01986]
  118474244: 5.8S ribosomal RNA [K01986]
  118474245: 5.8S ribosomal RNA [K01986]
  118474246: 5.8S ribosomal RNA [K01986]
  118474247: 5.8S ribosomal RNA [K01986]
  118474248: 18S ribosomal RNA [K01979]
  118474249: 18S ribosomal RNA [K01979]
  118474250: 18S ribosomal RNA [K01979]
  118474251: 18S ribosomal RNA [K01979]
  118474252: 18S ribosomal RNA [K01979]
  118474253: 18S ribosomal RNA [K01979]
  118474254: 5.8S ribosomal RNA [K01986]
  118474255: 18S ribosomal RNA [K01979]
  118474256: 28S ribosomal RNA [K01982]
  118474257: 28S ribosomal RNA [K01982]
  118474258: 28S ribosomal RNA [K01982]
  118474259: 28S ribosomal RNA [K01982]
  118474260: 28S ribosomal RNA [K01982]
  118474261: 28S ribosomal RNA [K01982]
  118474263: 5.8S ribosomal RNA [K01986]
  118474264: 28S ribosomal RNA [K01982]
  118474265: 28S ribosomal RNA [K01982]
  118474266: 5.8S ribosomal RNA [K01986]
  118474267: 5.8S ribosomal RNA [K01986]
  118474268: 5.8S ribosomal RNA [K01986]
  118474269: 5.8S ribosomal RNA [K01986]
  118474270: 5.8S ribosomal RNA [K01986]
  118474271: 5.8S ribosomal RNA [K01986]
  118474272: 5.8S ribosomal RNA [K01986]
  118474273: 18S ribosomal RNA [K01979]
  118474274: 18S ribosomal RNA [K01979]
  118474275: 18S ribosomal RNA [K01979]
  118474276: 18S ribosomal RNA [K01979]
  118474277: 18S ribosomal RNA [K01979]
  118474278: 18S ribosomal RNA [K01979]
  118474279: 5.8S ribosomal RNA [K01986]
  118474280: 18S ribosomal RNA [K01979]
  118474281: 18S ribosomal RNA [K01979]
  118474282: 18S ribosomal RNA [K01979]
  118474283: 28S ribosomal RNA [K01982]
  118474284: 28S ribosomal RNA [K01982]
  118474285: 28S ribosomal RNA [K01982]
  118474286: 28S ribosomal RNA [K01982]
  118474287: 28S ribosomal RNA [K01982]
  118474288: 28S ribosomal RNA [K01982]
  118474289: 28S ribosomal RNA [K01982]
  118474290: 5.8S ribosomal RNA [K01986]
  118474291: 28S ribosomal RNA [K01982]
  118474292: 28S ribosomal RNA [K01982]
  118474293: 5.8S ribosomal RNA [K01986]
  118474294: 5.8S ribosomal RNA [K01986]
  118474297: 5.8S ribosomal RNA [K01986]
  118474298: 5.8S ribosomal RNA [K01986]
  118474299: 5.8S ribosomal RNA [K01986]
  118474300: 5.8S ribosomal RNA [K01986]
  118474301: 18S ribosomal RNA [K01979]
  118474302: 18S ribosomal RNA [K01979]
  118474303: 18S ribosomal RNA [K01979]
  118474304: 18S ribosomal RNA [K01979]
  118474305: 18S ribosomal RNA [K01979]
  118474306: 18S ribosomal RNA [K01979]
  118474307: 18S ribosomal RNA [K01979]
  118474308: 5.8S ribosomal RNA [K01986]
  118474309: 18S ribosomal RNA [K01979]
  118474310: 28S ribosomal RNA [K01982]
  118474311: 28S ribosomal RNA [K01982]
  118474312: 28S ribosomal RNA [K01982]
  118474313: 28S ribosomal RNA [K01982]
  118474314: 28S ribosomal RNA [K01982]
  118474315: 28S ribosomal RNA [K01982]
  118474316: 28S ribosomal RNA [K01982]
  118474317: 28S ribosomal RNA [K01982]
  118474318: 5.8S ribosomal RNA [K01986]
  118474319: 5.8S ribosomal RNA [K01986]
  118474320: 5.8S ribosomal RNA [K01986]
  118474341: 5.8S ribosomal RNA [K01986]
  118474342: 5.8S ribosomal RNA [K01986]
  118474343: 5.8S ribosomal RNA [K01986]
  118474344: 5.8S ribosomal RNA [K01986]
  118474345: 18S ribosomal RNA [K01979]
  118474346: 18S ribosomal RNA [K01979]
  118474347: 18S ribosomal RNA [K01979]
  118474348: 18S ribosomal RNA [K01979]
  118474349: 18S ribosomal RNA [K01979]
  118474350: 18S ribosomal RNA [K01979]
  118474351: 18S ribosomal RNA [K01979]
  118474352: 5.8S ribosomal RNA [K01986]
  118474353: 18S ribosomal RNA [K01979]
  118474354: 28S ribosomal RNA [K01982]
  118474355: 28S ribosomal RNA [K01982]
  118474356: 28S ribosomal RNA [K01982]
  118474357: 28S ribosomal RNA [K01982]
  118474358: 28S ribosomal RNA [K01982]
  118474359: 28S ribosomal RNA [K01982]
  118474360: 28S ribosomal RNA [K01982]
  118474361: 28S ribosomal RNA [K01982]
  118474363: 5.8S ribosomal RNA [K01986]
  118474364: 5.8S ribosomal RNA [K01986]
  118474365: 5.8S ribosomal RNA [K01986]
  118474366: 5.8S ribosomal RNA [K01986]
  118474367: 5.8S ribosomal RNA [K01986]
  118474368: 5.8S ribosomal RNA [K01986]
  118474369: 18S ribosomal RNA [K01979]
  118474370: 18S ribosomal RNA [K01979]
  118474371: 18S ribosomal RNA [K01979]
  118474372: 18S ribosomal RNA [K01979]
  118474373: 18S ribosomal RNA [K01979]
  118474374: 18S ribosomal RNA [K01979]
  118474375: 18S ribosomal RNA [K01979]
  118474376: 28S ribosomal RNA [K01982]
  118474377: 5.8S ribosomal RNA [K01986]
  118474378: 28S ribosomal RNA [K01982]
  118474379: 28S ribosomal RNA [K01982]
  118474380: 28S ribosomal RNA [K01982]
  118474381: 28S ribosomal RNA [K01982]
  118474382: 28S ribosomal RNA [K01982]
  118474384: 5.8S ribosomal RNA [K01986]
  118474385: 5.8S ribosomal RNA [K01986]
  118474386: 5.8S ribosomal RNA [K01986]
  118474389: 5.8S ribosomal RNA [K01986]
  118474390: 5.8S ribosomal RNA [K01986]
  118474391: 5.8S ribosomal RNA [K01986]
  118474392: 5.8S ribosomal RNA [K01986]
  118474394: 18S ribosomal RNA [K01979]
  118474395: 18S ribosomal RNA [K01979]
  118474396: 18S ribosomal RNA [K01979]
  118474397: 18S ribosomal RNA [K01979]
  118474398: 18S ribosomal RNA [K01979]
  118474399: 18S ribosomal RNA [K01979]
  118474400: 5.8S ribosomal RNA [K01986]
  118474401: 18S ribosomal RNA [K01979]
  118474402: 28S ribosomal RNA [K01982]
  118474403: 28S ribosomal RNA [K01982]
  118474404: 28S ribosomal RNA [K01982]
  118474405: 28S ribosomal RNA [K01982]
  118474406: 28S ribosomal RNA [K01982]
  118474407: 28S ribosomal RNA [K01982]
  118474409: 5.8S ribosomal RNA [K01986]
  118474410: 28S ribosomal RNA [K01982]
  118474411: 5.8S ribosomal RNA [K01986]
  118474412: 5.8S ribosomal RNA [K01986]
  118474415: 5.8S ribosomal RNA [K01986]
  118474416: 5.8S ribosomal RNA [K01986]
  118474417: 5.8S ribosomal RNA [K01986]
  118474418: 5.8S ribosomal RNA [K01986]
  118474419: 18S ribosomal RNA [K01979]
  118474420: 18S ribosomal RNA [K01979]
  118474421: 18S ribosomal RNA [K01979]
  118474422: 18S ribosomal RNA [K01979]
  118474423: 18S ribosomal RNA [K01979]
  118474424: 18S ribosomal RNA [K01979]
  118474425: 18S ribosomal RNA [K01979]
  118474426: 5.8S ribosomal RNA [K01986]
  118474427: 18S ribosomal RNA [K01979]
  118474428: 28S ribosomal RNA [K01982]
  118474429: 28S ribosomal RNA [K01982]
  118474430: 28S ribosomal RNA [K01982]
  118474431: 28S ribosomal RNA [K01982]
  118474432: 28S ribosomal RNA [K01982]
  118474433: 28S ribosomal RNA [K01982]
  118474434: 28S ribosomal RNA [K01982]
  118474435: 28S ribosomal RNA [K01982]
  118474436: 5.8S ribosomal RNA [K01986]
  118474437: 5.8S ribosomal RNA [K01986]
  118474438: 5.8S ribosomal RNA [K01986]
  118474464: 5S ribosomal RNA [K01981]
  118474465: 5S ribosomal RNA [K01981]
  118474466: 5S ribosomal RNA [K01981]
  118474467: 5S ribosomal RNA [K01981]
  118474468: 5S ribosomal RNA [K01981]
  118474469: 5S ribosomal RNA [K01981]
  118474470: 5S ribosomal RNA [K01981]
  118474471: 5S ribosomal RNA [K01981]
  118474472: 5S ribosomal RNA [K01981]
  118474473: 5S ribosomal RNA [K01981]
  118474474: 5S ribosomal RNA [K01981]
  118474475: 5S ribosomal RNA [K01981]
  118474476: 5S ribosomal RNA [K01981]
  118474477: 5S ribosomal RNA [K01981]
  118474478: 5S ribosomal RNA [K01981]
  118474479: 5S ribosomal RNA [K01981]
  118474480: 5S ribosomal RNA [K01981]
  118474481: 5S ribosomal RNA [K01981]
  118474482: 5S ribosomal RNA [K01981]
  118474483: 5S ribosomal RNA [K01981]
  118474484: 5S ribosomal RNA [K01981]
  118474485: 5S ribosomal RNA [K01981]
  118474486: 5S ribosomal RNA [K01981]
  118474487: 5S ribosomal RNA [K01981]
  118474488: 5S ribosomal RNA [K01981]
  118474489: 5S ribosomal RNA [K01981]
  118474490: 5S ribosomal RNA [K01981]
  118474491: 5S ribosomal RNA [K01981]
  118474492: 5S ribosomal RNA [K01981]
  118474493: 5S ribosomal RNA [K01981]
  118474494: 5S ribosomal RNA [K01981]
  118474495: 5S ribosomal RNA [K01981]
  118474496: 5S ribosomal RNA [K01981]
  118474497: 5S ribosomal RNA [K01981]
  118474498: 5S ribosomal RNA [K01981]
  118474499: 5S ribosomal RNA [K01981]
  118474500: 5S ribosomal RNA [K01981]
  118474501: 5S ribosomal RNA [K01981]
  118474502: 5S ribosomal RNA [K01981]
  118474503: 5S ribosomal RNA [K01981]
  118474504: 5S ribosomal RNA [K01981]
  118474505: 5S ribosomal RNA [K01981]
  118474506: 5S ribosomal RNA [K01981]
  118474507: 5S ribosomal RNA [K01981]
  118474508: 5S ribosomal RNA [K01981]
  118474509: 5S ribosomal RNA [K01981]
  118474510: 5S ribosomal RNA [K01981]
  118474511: 5S ribosomal RNA [K01981]
  118474512: 5S ribosomal RNA [K01981]
  118474513: 5S ribosomal RNA [K01981]
  118474514: 5S ribosomal RNA [K01981]
  118474515: 5S ribosomal RNA [K01981]
  118474516: 5S ribosomal RNA [K01981]
  118474517: 5S ribosomal RNA [K01981]
  118474518: 5S ribosomal RNA [K01981]
  118474519: 5S ribosomal RNA [K01981]
  118474520: 5S ribosomal RNA [K01981]
  118474521: 5S ribosomal RNA [K01981]
  118474522: 5S ribosomal RNA [K01981]
  118474523: 5S ribosomal RNA [K01981]
  118474524: 5S ribosomal RNA [K01981]
  118474525: 5S ribosomal RNA [K01981]
  118474526: 5S ribosomal RNA [K01981]
  118474527: 5S ribosomal RNA [K01981]
  118474528: 5S ribosomal RNA [K01981]
  118474529: 5S ribosomal RNA [K01981]
  118474530: 5S ribosomal RNA [K01981]
  118474531: 5S ribosomal RNA [K01981]
  118474532: 5S ribosomal RNA [K01981]
  118474533: 5S ribosomal RNA [K01981]
  118474534: 5S ribosomal RNA [K01981]
  118474535: 5S ribosomal RNA [K01981]
  118474536: 5S ribosomal RNA [K01981]
  118474537: 5S ribosomal RNA [K01981]
  118474538: 5S ribosomal RNA [K01981]
  118474539: 5S ribosomal RNA [K01981]
  118474540: 5S ribosomal RNA [K01981]
  118474541: 5S ribosomal RNA [K01981]
  118474542: 5S ribosomal RNA [K01981]
  118474543: 5S ribosomal RNA [K01981]
  118474544: 5S ribosomal RNA [K01981]
  118474545: 5S ribosomal RNA [K01981]
  118474546: 5S ribosomal RNA [K01981]
  118474547: 5S ribosomal RNA [K01981]
  118474548: 5S ribosomal RNA [K01981]
  118474549: 5S ribosomal RNA [K01981]
  118474550: 5S ribosomal RNA [K01981]
  118474551: 5S ribosomal RNA [K01981]
  118474552: 5S ribosomal RNA [K01981]
  118474553: 5S ribosomal RNA [K01981]
  118474554: 5S ribosomal RNA [K01981]
  118474555: 5S ribosomal RNA [K01981]
  118474556: 5S ribosomal RNA [K01981]
  118474557: 5S ribosomal RNA [K01981]
  118474558: 5S ribosomal RNA [K01981]
  118474559: 5S ribosomal RNA [K01981]
  118474560: 5S ribosomal RNA [K01981]
  118474561: 5S ribosomal RNA [K01981]
  118474562: 5S ribosomal RNA [K01981]
  118474563: 5S ribosomal RNA [K01981]
  118474564: 5S ribosomal RNA [K01981]
  118474565: 5S ribosomal RNA [K01981]
  118474566: 5S ribosomal RNA [K01981]
  118474567: 5S ribosomal RNA [K01981]
  118474568: 5S ribosomal RNA [K01981]
  118474569: 5S ribosomal RNA [K01981]
  118474570: 5S ribosomal RNA [K01981]
  118474571: 5S ribosomal RNA [K01981]
  118474572: 5S ribosomal RNA [K01981]
  118474573: 5S ribosomal RNA [K01981]
  118474574: 5S ribosomal RNA [K01981]
  118474575: 5S ribosomal RNA [K01981]
  118474576: 5S ribosomal RNA [K01981]
  118474577: 5S ribosomal RNA [K01981]
  118474578: 5S ribosomal RNA [K01981]
  118474579: 5S ribosomal RNA [K01981]
  118474580: 5S ribosomal RNA [K01981]
  118474581: 5S ribosomal RNA [K01981]
  118474582: 5S ribosomal RNA [K01981]
  118474583: 5S ribosomal RNA [K01981]
  118474584: 5S ribosomal RNA [K01981]
  118474585: 5S ribosomal RNA [K01981]
  118474586: 5S ribosomal RNA [K01981]
  118474587: 5S ribosomal RNA [K01981]
  118474588: 5S ribosomal RNA [K01981]
  118474589: 5S ribosomal RNA [K01981]
  118474590: 5S ribosomal RNA [K01981]
  118474592: 5S ribosomal RNA [K01981]
  118474593: 5S ribosomal RNA [K01981]
  118474594: 5S ribosomal RNA [K01981]
  118474595: 5S ribosomal RNA [K01981]
  118474596: 5S ribosomal RNA [K01981]
  118474597: 5S ribosomal RNA [K01981]
  118474598: 5S ribosomal RNA [K01981]
  118474599: 5S ribosomal RNA [K01981]
  118474600: 5S ribosomal RNA [K01981]
  118474601: 5S ribosomal RNA [K01981]
  118474602: 5S ribosomal RNA [K01981]
  118474603: 5S ribosomal RNA [K01981]
  118474604: 5S ribosomal RNA [K01981]
  118474605: 5S ribosomal RNA [K01981]
  118474606: 5S ribosomal RNA [K01981]
  118474607: 5S ribosomal RNA [K01981]
  118474608: 5S ribosomal RNA [K01981]
  118474609: 5S ribosomal RNA [K01981]
  118474610: 5S ribosomal RNA [K01981]
  118474611: 5S ribosomal RNA [K01981]
  118474612: 5S ribosomal RNA [K01981]
  118474613: 5S ribosomal RNA [K01981]
  118474614: 5S ribosomal RNA [K01981]
  118474615: 5S ribosomal RNA [K01981]
  118474616: 5S ribosomal RNA [K01981]
  118474617: 5S ribosomal RNA [K01981]
  118474618: 5S ribosomal RNA [K01981]
  118474619: 5S ribosomal RNA [K01981]
  118474621: 5S ribosomal RNA [K01981]
  118474622: 5S ribosomal RNA [K01981]
  118474623: 5S ribosomal RNA [K01981]
  118474624: 5S ribosomal RNA [K01981]
  118474625: 5S ribosomal RNA [K01981]
  118474626: 5S ribosomal RNA [K01981]
  118474627: 5S ribosomal RNA [K01981]
  118474628: 5S ribosomal RNA [K01981]
  118474629: 5S ribosomal RNA [K01981]
  118474630: 5S ribosomal RNA [K01981]
  118474631: 5S ribosomal RNA [K01981]
  118474632: 5S ribosomal RNA [K01981]
  118474633: 5S ribosomal RNA [K01981]
  118474634: 5S ribosomal RNA [K01981]
  118474635: 5S ribosomal RNA [K01981]
  118474636: 5S ribosomal RNA [K01981]
  118474637: 5S ribosomal RNA [K01981]
  118474638: 5S ribosomal RNA [K01981]
  118474639: 5S ribosomal RNA [K01981]
  118474640: 5S ribosomal RNA [K01981]
  118474641: 5S ribosomal RNA [K01981]
  118474642: 5S ribosomal RNA [K01981]
  118474643: 5S ribosomal RNA [K01981]
  118474644: 5S ribosomal RNA [K01981]
  118474645: 5S ribosomal RNA [K01981]
  118474646: 5S ribosomal RNA [K01981]
  118474647: 5S ribosomal RNA [K01981]
  118474648: 5S ribosomal RNA [K01981]
  118474649: 5S ribosomal RNA [K01981]
  118474650: 5S ribosomal RNA [K01981]
  118474651: 5S ribosomal RNA [K01981]
  118474652: 5S ribosomal RNA [K01981]
  118474653: 5S ribosomal RNA [K01981]
  118474654: 5S ribosomal RNA [K01981]
  118474655: 5.8S ribosomal RNA [K01986]
  118474656: 5.8S ribosomal RNA [K01986]
  118474657: 5.8S ribosomal RNA [K01986]
  118474658: 18S ribosomal RNA [K01979]
  118474659: 18S ribosomal RNA [K01979]
  118474660: 18S ribosomal RNA [K01979]
  118474661: 18S ribosomal RNA [K01979]
  118474662: 18S ribosomal RNA [K01979]
  118474663: 18S ribosomal RNA [K01979]
  118474664: 18S ribosomal RNA [K01979]
  118474665: 5.8S ribosomal RNA [K01986]
  118474666: 28S ribosomal RNA [K01982]
  118474667: 28S ribosomal RNA [K01982]
  118474668: 28S ribosomal RNA [K01982]
  118474669: 28S ribosomal RNA [K01982]
  118474670: 28S ribosomal RNA [K01982]
  118474671: 28S ribosomal RNA [K01982]
  118474672: 28S ribosomal RNA [K01982]
  118474674: 5.8S ribosomal RNA [K01986]
  118474675: 5.8S ribosomal RNA [K01986]
  118474676: 5.8S ribosomal RNA [K01986]
  118474678: 5.8S ribosomal RNA [K01986]
  118474679: 5.8S ribosomal RNA [K01986]
  118474680: 5.8S ribosomal RNA [K01986]
  118474681: 18S ribosomal RNA [K01979]
  118474682: 18S ribosomal RNA [K01979]
  118474683: 18S ribosomal RNA [K01979]
  118474684: 18S ribosomal RNA [K01979]
  118474685: 18S ribosomal RNA [K01979]
  118474686: 18S ribosomal RNA [K01979]
  118474687: 5.8S ribosomal RNA [K01986]
  118474688: 28S ribosomal RNA [K01982]
  118474689: 28S ribosomal RNA [K01982]
  118474690: 28S ribosomal RNA [K01982]
  118474691: 28S ribosomal RNA [K01982]
  118474692: 28S ribosomal RNA [K01982]
  118474693: 28S ribosomal RNA [K01982]
  118474694: 28S ribosomal RNA [K01982]
  118474695: 28S ribosomal RNA [K01982]
  118474696: 5.8S ribosomal RNA [K01986]
  118474697: 5.8S ribosomal RNA [K01986]
  118474698: 5.8S ribosomal RNA [K01986]
  118474793: 5.8S ribosomal RNA [K01986]
  118474794: 5.8S ribosomal RNA [K01986]
  118474795: 5.8S ribosomal RNA [K01986]
  118474796: 5.8S ribosomal RNA [K01986]
  118474797: 18S ribosomal RNA [K01979]
  118474798: 18S ribosomal RNA [K01979]
  118474799: 18S ribosomal RNA [K01979]
  118474800: 18S ribosomal RNA [K01979]
  118474801: 18S ribosomal RNA [K01979]
  118474802: 18S ribosomal RNA [K01979]
  118474803: 18S ribosomal RNA [K01979]
  118474804: 5.8S ribosomal RNA [K01986]
  118474805: 28S ribosomal RNA [K01982]
  118474806: 28S ribosomal RNA [K01982]
  118474807: 28S ribosomal RNA [K01982]
  118474808: 28S ribosomal RNA [K01982]
  118474809: 28S ribosomal RNA [K01982]
  118474810: 28S ribosomal RNA [K01982]
  118474811: 28S ribosomal RNA [K01982]
